Organism: Glycine max
Source: MapMan bin assignment (PLAZA 5.0)

Genes assigned to this bin (1):
- LOC100792664 (psbP domain-containing protein 1, chloroplastic)

MapMan bin: Photosynthesis > photophosphorylation > photosystem I > assembly and maintenance > assembly factor (PPD1)
Identifier: 1.1.4.3.2
Parent bin: Photosynthesis > photophosphorylation > photosystem I > assembly and maintenance
